One subsystem of EMBL GEMs Phaeodactylibacter xiamenensis KD52, a genome-scale metabolic model of Phaeodactylibacter xiamenensis KD52: 3 reactions and 3 genes.
The model file names no subsystems; reactions are grouped by the subsystem or pathway that their identifiers have in BiGG, VMH, KEGG or MetaCyc, so a group may be only a fragment of its pathway.

reaction | equation | compartment | EC | gene rule | PMID
Acetoin dehydrogenase | NAD+ + R Acetoin => H+ + NADH + Diacetyl | cytosol | 1.1.1.303 | WP_044223678.1 | -
Acetoin dehydrogenase | NADP+ + R Acetoin => H+ + NADPH + Diacetyl | cytosol | - | WP_044223678.1 | -
HCO3 equilibration reaction | CO2 + H2O <=> H+ + Bicarbonate | cytosol | 4.2.1.1 | WP_044218019.1 or WP_044222424.1 (can also be spontaneous) | -

Subsystem: Butanoate metabolism